Histidine metabolism - Roseburia rectibacter
KEGG pathway rrk00340
Organism: Roseburia rectibacter (Prokaryotes > Bacteria > Clostridia > Roseburia)
Genes are placed on KEGG's reference pathway by orthology. The organism may not use every step.
Class: Metabolism > Amino acid metabolism

## Histidine biosynthesis, PRPP => histidine (module M00026, partly present)
(1) 5-Phospho-alpha-D-ribose 1-diphosphate <=> 1-(5-Phospho-D-ribosyl)-ATP. 1-(5-Phospho-D-ribosyl)-ATP + Diphosphate <=> ATP + 5-Phospho-alpha-D-ribose 1-diphosphate (R01071, EC 2.4.2.17). Catalysed by ATP phosphoribosyltransferase: hisG (H8S51_010305); ATP phosphoribosyltransferase regulatory subunit: hisZ (H8S51_010310).
(2) 1-(5-Phospho-D-ribosyl)-ATP => Phosphoribosyl-AMP. Reaction R04035. No gene is listed for this step.
(3) Phosphoribosyl-AMP => 5-(5-Phospho-D-ribosylaminoformimino)-1-(5-phosphoribosyl)-imidazole-4-carboxamide. Reaction R04037. No gene is listed for this step.
(4) 5-(5-Phospho-D-ribosylaminoformimino)-1-(5-phosphoribosyl)-imidazole-4-carboxamide <=> N-(5'-Phospho-D-1'-ribulosylformimino)-5-amino-1-(5''-phospho-D-ribosyl)-4-imidazolecarboxamide (R04640, EC 5.3.1.16). Catalysed by phosphoribosylformimino-5-aminoimidazole carboxamide ribotide isomerase: hisA (H8S51_012890).
(5) N-(5'-Phospho-D-1'-ribulosylformimino)-5-amino-1-(5''-phospho-D-ribosyl)-4-imidazolecarboxamide => D-erythro-1-(Imidazol-4-yl)glycerol 3-phosphate. N-(5'-Phospho-D-1'-ribulosylformimino)-5-amino-1-(5''-phospho-D-ribosyl)-4-imidazolecarboxamide + L-Glutamine <=> D-erythro-1-(Imidazol-4-yl)glycerol 3-phosphate + 1-(5'-Phosphoribosyl)-5-amino-4-imidazolecarboxamide + L-Glutamate (R04558, EC 4.3.2.10). Catalysed by imidazole glycerol-phosphate synthase subunit HisF: hisF (H8S51_005940), hisIE (H8S51_010290); imidazole glycerol-phosphate synthase subunit HisH: hisH (H8S51_005935).
(6) D-erythro-1-(Imidazol-4-yl)glycerol 3-phosphate => 3-(Imidazol-4-yl)-2-oxopropyl phosphate. D-erythro-1-(Imidazol-4-yl)glycerol 3-phosphate <=> 3-(Imidazol-4-yl)-2-oxopropyl phosphate + H2O (R03457, EC 4.2.1.19). Catalysed by imidazoleglycerol-phosphate dehydratase: hisB (H8S51_010295).
(7) 3-(Imidazol-4-yl)-2-oxopropyl phosphate <=> L-Histidinol phosphate. L-Histidinol phosphate + 2-Oxoglutarate <=> 3-(Imidazol-4-yl)-2-oxopropyl phosphate + L-Glutamate (R03243, EC 2.6.1.9). Catalysed by histidinol-phosphate aminotransferase: hisC (H8S51_006250).
(8) L-Histidinol phosphate => L-Histidinol. L-Histidinol phosphate + H2O <=> L-Histidinol + Orthophosphate (R03013, EC 3.1.3.15). Catalysed by histidinol-phosphatase (PHP family): H8S51_006590.
(9) L-Histidinol => L-Histidinal. L-Histidinol + NAD+ <=> L-Histidinal + NADH + H+ (R03012, EC 1.1.1.23). Catalysed by histidinol dehydrogenase: hisD (H8S51_010300).
(10) L-Histidinal => L-Histidine. L-Histidinal + H2O + NAD+ <=> L-Histidine + NADH + H+ (R01163, EC 1.1.1.23). Catalysed by histidinol dehydrogenase: hisD.
